Organism: Pseudomonas multiresinivorans. Proteins placed by automatic annotation (unreviewed entries).

Member: 6-carboxytetrahydropterin synthase (EC 4.1.2.50). Genes: queD (G4G71_14180, A0A7Z3GQM7)
  7,8-dihydroneopterin 3'-triphosphate + H2O = 6-carboxy-5,6,7,8-tetrahydropterin + triphosphate + acetaldehyde + 2 H(+) [RHEA:27966]
Member: 7-carboxy-7-deazaguanine synthase (EC 4.3.99.3). Genes: queE (G4G71_10320, A0A7Z3GQ18)
  6-carboxy-5,6,7,8-tetrahydropterin + H(+) = 7-carboxy-7-carbaguanine + NH4(+) [RHEA:27974]
Member: 7-cyano-7-deazaguanine synthase (EC 6.3.4.20). Genes: queC (G4G71_10325, A0A7Z3GQG7)
  7-carboxy-7-carbaguanine + NH4(+) + 2 ATP = 7-cyano-7-carbaguanine + 2 AMP + 2 diphosphate + 2 H(+) [RHEA:27982]

Pathway: 7-cyano-7-deazaguanine biosynthesis (purine metabolism) in Pseudomonas multiresinivorans.
